FoF1-type ATP synthase in Tolypothrix sp. PCC 7601

Genome GCF_025677855.1 (Cyanobacteriota); 8 of 12 orthologous groups present.

- AtpA, FoF1-type ATP synthase, alpha subunit (COG0056; EC 7.1.2.2): HG267_RS04625 (WP_045870441.1, 506 aa)
  ATP + H2O + 4 H(+)(in) = ADP + phosphate + 5 H(+)(out)
- AtpD, FoF1-type ATP synthase, beta subunit (COG0055; EC 7.1.2.2): HG267_RS15595 (WP_045872011.1, 482 aa)
  ATP + H2O + 4 H(+)(in) = ADP + phosphate + 5 H(+)(out)
- AtpG, FoF1-type ATP synthase, gamma subunit (COG0224; EC 7.1.2.2): HG267_RS04620 (WP_045870440.1, 315 aa)
  ATP + H2O + 4 H(+)(in) = ADP + phosphate + 5 H(+)(out)
- AtpH, FoF1-type ATP synthase, delta subunit (COG0712; EC 7.1.2.2): HG267_RS04630 (WP_045870442.1, 184 aa)
  ATP + H2O + 4 H(+)(in) = ADP + phosphate + 5 H(+)(out)
- AtpC, FoF1-type ATP synthase, epsilon subunit (COG0355; EC 7.1.2.2): HG267_RS15600 (WP_045872010.1, 137 aa)
  ATP + H2O + 4 H(+)(in) = ADP + phosphate + 5 H(+)(out)
- AtpB, FoF1-type ATP synthase, membrane subunit a (COG0356; EC 7.1.2.2): HG267_RS04655 (WP_190585891.1, 254 aa)
  ATP + H2O + 4 H(+)(in) = ADP + phosphate + 5 H(+)(out)
- AtpF, FoF1-type ATP synthase, membrane subunit b or b' (COG0711; EC 7.1.2.2): HG267_RS04635 (WP_045870443.1, 185 aa), HG267_RS04640 (WP_045870444.1, 143 aa)
  ATP + H2O + 4 H(+)(in) = ADP + phosphate + 5 H(+)(out)
- Atp1, FoF1-type ATP synthase subunit Atp1, cyanobacterial family (COG5756; EC 7.1.2.2): HG267_RS04660 (WP_045870445.1, 146 aa)
  ATP + H2O + 4 H(+)(in) = ADP + phosphate + 5 H(+)(out)
Not found in this genome: AtpE (COG0636), AtpI (COG3312), AtpZ (COG5336), AtpR (COG5757)
